Organism: Portunus trituberculatus. Proteins placed by automatic annotation (unreviewed entries).

Other members. Genes: BHMT (E2C01_018506, A0A5B7DWN3), Bhmt_0 (E2C01_022527, A0A5B7E5K7)

Pathway: L-methionine biosynthesis via de novo pathway (amino-acid biosynthesis) in Portunus trituberculatus.
